Sulfur metabolism in Aspergillus oryzae
Subsystem of pAo_NRRL_3488 (panAsp-GEM), a genome-scale metabolic model of Aspergillus oryzae. It holds 4 reactions and 7 genes.

reaction | equation | compartment | EC | gene rule | PMID
Adenylylsulfate kinase | 5'-adenylyl sulfate + ATP => ADP + 3'-phospho-5'-adenylyl sulfate | cytoplasm | 2.7.1.25 | cluster_2958 | -
3-phosphoadenosine-5-phosphosulfate reductase | 3'-phospho-5'-adenylyl sulfate + thioredoxin dithiol => sulfite + thioredoxin disulfide + adenosine 3',5'-bisphosphate | cytoplasm | 1.8.4.8 | cluster_13321 | -
Sulfite reductase (NADPH) | sulfite + 3 NADPH => 3 H2O + H2S + 3 NADP(+) | cytoplasm | 1.8.1.2 | cluster_1771 or cluster_1898 or cluster_391 | -
Sulfite oxidase | H2O + sulfite + oxygen => hydrogen peroxide + sulfate | cytoplasm | 1.8.3.1 | cluster_3399 or cluster_5836 | -